A KEGG organism pathway
Organism: Cutibacterium acnes TypeIA2 P.acn31 (Prokaryotes > Bacteria > Actinomycetota > Cutibacterium)
Projected from a reference pathway through KEGG orthologs, so not all of it need apply to this organism.

## Genes
TIA2EST36_06190: glycosyltransferase, group 4 family protein [K02851; EC 2.7.8.33, 2.7.8.35]

The pathway described above: O-Antigen repeat unit biosynthesis - Cutibacterium acnes TypeIA2 P.acn31
KEGG pathway pax00542
Class: Metabolism > Glycan biosynthesis and metabolism
